# Protein homeostasis > ubiquitin-proteasome system > 26S proteasome > 19S regulatory particle > ATPase components > regulatory component RPT4

Organism: Avicennia marina
Source: MapMan bin assignment (PLAZA 5.0)

Genes assigned to this bin (2):
- MSTRG.5408
- MSTRG.27684

Identifier: 19.2.5.2.1.4
Parent bin: Protein homeostasis > ubiquitin-proteasome system > 26S proteasome > 19S regulatory particle > ATPase components
